Trehalose biosynthesis in Thermobispora bispora DSM 43833

Class: Glycan biosynthesis. Proteins placed by automatic annotation (unreviewed entries).

Member: trehalose-phosphatase (EC 3.1.3.12). Genes: Tbis_3304 (D6Y932)
  alpha,alpha-trehalose 6-phosphate + H2O = alpha,alpha-trehalose + phosphate [RHEA:23420]
